UMP biosynthesis via de novo pathway in Alteromonas aestuariivivens

Class: Pyrimidine metabolism. Proteins placed by automatic annotation (unreviewed entries).

Sub-pathway: (S)-dihydroorotate from bicarbonate
Step 1 of 3: carbamoyl-phosphate synthase (glutamine-hydrolyzing) (EC 6.3.5.5); glutaminase (EC 3.5.1.2). Genes: carA (DXV75_12830, A0A3D8M579)
  hydrogencarbonate + L-glutamine + 2 ATP + H2O = carbamoyl phosphate + L-glutamate + 2 ADP + phosphate + 2 H(+) [RHEA:18633]
  L-glutamine + H2O = L-glutamate + NH4(+) [RHEA:15889]
Step 1 of 3: carbamoyl-phosphate synthase (glutamine-hydrolyzing) (EC 6.3.5.5); carbamoyl-phosphate synthase (ammonia) (EC 6.3.4.16). Genes: carB (DXV75_12825, A0A3D8M4G2)
  hydrogencarbonate + L-glutamine + 2 ATP + H2O = carbamoyl phosphate + L-glutamate + 2 ADP + phosphate + 2 H(+) [RHEA:18633]
  hydrogencarbonate + NH4(+) + 2 ATP = carbamoyl phosphate + 2 ADP + phosphate + 2 H(+) [RHEA:18029]
Step 2 of 3: aspartate carbamoyltransferase (EC 2.1.3.2). Genes: DXV75_06970 (A0A3D8MBD9)
  carbamoyl phosphate + L-aspartate = N-carbamoyl-L-aspartate + phosphate + H(+) [RHEA:20013]
Step 3 of 3: dihydroorotase (EC 3.5.2.3). Genes: pyrC (DXV75_10185, A0A3D8M7P2)
  (S)-dihydroorotate + H2O = N-carbamoyl-L-aspartate + H(+) [RHEA:24296]

Sub-pathway: orotate from (S)-dihydroorotate (quinone route)
Step 1 of 1: dihydroorotate dehydrogenase (quinone) (EC 1.3.5.2). Genes: pyrD (DXV75_07715, A0A3D8M8L9)
  (S)-dihydroorotate + a quinone = orotate + a quinol [RHEA:30187]

Sub-pathway: UMP from orotate
Step 1 of 2: orotate phosphoribosyltransferase (EC 2.4.2.10). Genes: pyrE (DXV75_12080, A0A3D8M503)
  orotidine 5'-phosphate + diphosphate = orotate + 5-phospho-alpha-D-ribose 1-diphosphate [RHEA:10380]
Step 2 of 2: orotidine-5'-phosphate decarboxylase (EC 4.1.1.23). Genes: pyrF (DXV75_04470, A0A3D8MC82)
  orotidine 5'-phosphate + H(+) = UMP + CO2 [RHEA:11596]
